Organism: Tilletiaria anomala UBC 951. Proteins placed by automatic annotation (unreviewed entries).

Member: UDP-glucose--hexose-1-phosphate uridylyltransferase (EC 2.7.7.12). Genes: K437DRAFT_250661 (A0A066VL75)
  alpha-D-galactose 1-phosphate + UDP-alpha-D-glucose = alpha-D-glucose 1-phosphate + UDP-alpha-D-galactose [RHEA:13989]
Member: UDP-glucose 4-epimerase (EC 5.1.3.2). Genes: K437DRAFT_253396 (A0A066WGF3)
  UDP-alpha-D-glucose = UDP-alpha-D-galactose [RHEA:22168]

Pathway: galactose metabolism (carbohydrate metabolism) in Tilletiaria anomala UBC 951.
